Organism: Mus musculus (translated from human by orthology)
Evidence: text mining, prediction, high-throughput screens or automatic expansion of pathway diagrams; not curated as such by hand

Text-mined or predicted regulation:
Ins1 (Insulin-1) acts on [this gene product] [REACH; PMID 23684622]
Ins2 (Insulin-2) acts on [this gene product] [REACH; PMID 23684622]
Ar (Androgen receptor) regulates transcription of [this gene product] [HTRIdb, ReMap, DoRothEA confidence D; PMID 20610535]
Atf2 (Cyclic AMP-dependent transcription factor ATF-2) induces transcription of [this gene product] [ExTRI, ReMap, DoRothEA confidence D; PMID 17054722]
Hif1a (Hypoxia-inducible factor 1-alpha) regulates transcription of [this gene product] [PAZAR, DoRothEA confidence D; PMID 21447827]
Transcription factors without a cited paper, each regulates transcription of [this gene product]: Atf3, Ncoa1, Nfic, Rxra [ARACNe-GTEx, ReMap, DoRothEA confidence C]; Batf, Bhlhe40, Crem, Ebf1, Fosl1, Fosl2, Foxm1, Foxp1, Gtf2b, Hoxa9, Irf4, Jun, Junb, Jund, Mef2a, Mef2c, Meis1, Meis2, Myod1, Nanog, Ncoa2, Ncoa3, Nr2f2, Nr4a1, Pgr, Pknox1, Pou5f1, Rela, Spi1, Spib, Stat5a, Tbx21, Tcf7, Terf1, Terf2, Zfp217 [ReMap, DoRothEA confidence D]; Cebpa, Ctcf, Egr1, Ets1, Fos, Hnf4a, Mitf, Runx1, Sox2, Stat1 [PAZAR, DoRothEA confidence D]; Esr1, Gata2, Gata3, Tfap2c [PAZAR, ReMap, DoRothEA confidence B]; Esrra, Runx3 [JASPAR, ReMap, DoRothEA confidence C]; Gabpa [ENCODE-proximal, ReMap, DoRothEA confidence D]; Nr2c2, Pbx2, Runx2 [HOCOMOCO, ReMap, DoRothEA confidence C]; Nrf1 [ENCODE-proximal]
Phosphorylation at Thr86 by Rps6kb1 [REACH, Sparser; PMID 24856037, 25242279, 25596749, 25738366, 26779402, 30510618, 32899613, 33544134, 33572326]; Tsc2 [REACH; PMID 29497474]; Ins1 [REACH; PMID 23684622]; Ins2 [REACH; PMID 23684622]
Phosphorylation at Thr398 by Rps6kb1 [REACH, Sparser; PMID 24856037, 25242279, 25596749, 25610711, 25738366, 26779402, 33572326]

Target: Mapkap1
Identifier: Q8BKH7
Protein name: Target of rapamycin complex 2 subunit MAPKAP1